A KEGG organism pathway
Organism: Acididesulfobacillus acetoxydans (Prokaryotes > Bacteria > Clostridia > Acididesulfobacillus)
Projected from a reference pathway through KEGG orthologs, so not all of it need apply to this organism.

[Reactions]
UDP-glucose <=> UDP-glucuronate. UDP-glucose + H2O + 2 NAD+ <=> UDP-glucuronate + 2 NADH + 2 H+ (R00286, EC 1.1.1.22). Catalysed by UDPglucose 6-dehydrogenase: DEACI_3967.
Xylitol <=> D-Xylulose. Xylitol + NAD+ <=> D-Xylulose + NADH + H+ (R01896, EC 1.1.1.14). Catalysed by L-iditol 2-dehydrogenase: DEACI_1496, DEACI_1547, DEACI_1568.
D-Xylulose <=> D-Xylulose 5-phosphate. ATP + D-Xylulose <=> ADP + D-Xylulose 5-phosphate (R01639, EC 2.7.1.17). Catalysed by xylulokinase: DEACI_1565, DEACI_3285.
D-Glucose 1-phosphate => UDP-glucose. UTP + D-Glucose 1-phosphate <=> Diphosphate + UDP-glucose (R00289, EC 2.7.7.9). Catalysed by UTP--glucose-1-phosphate uridylyltransferase: DEACI_0267.
D-Fructuronate <=> D-Mannonate. D-Mannonate + NAD+ <=> D-Fructuronate + NADH + H+ (R02454, EC 1.1.1.57). Catalysed by fructuronate reductase: DEACI_3292, DEACI_4061.
D-Mannonate <=> 2-Dehydro-3-deoxy-D-gluconate. D-Mannonate <=> 2-Dehydro-3-deoxy-D-gluconate + H2O (R05606, EC 4.2.1.8). Catalysed by mannonate dehydratase: DEACI_3295, DEACI_4064.
D-Tagaturonate => D-Altronate. D-Altronate + NAD+ <=> D-Tagaturonate + NADH + H+ (R02555, EC 1.1.1.58). Catalysed by tagaturonate reductase: DEACI_4066.
D-Altronate => 2-Dehydro-3-deoxy-D-gluconate. D-Altronate <=> 2-Dehydro-3-deoxy-D-gluconate + H2O (R01540, EC 4.2.1.7). Catalysed by altronate hydrolase: DEACI_4065.
L-Xylulose <=> L-Xylulose 1-phosphate. ATP + L-Xylulose <=> ADP + L-Xylulose 1-phosphate (R01902, EC 2.7.1.5). Catalysed by rhamnulokinase: DEACI_1982.
L-Xylulose <=> L-Lyxose (R01906, EC 5.3.1.-). Catalysed by L-rhamnose isomerase / sugar isomerase: DEACI_1977.
D-Xylose <=> D-Xylulose (R01432, EC 5.3.1.5). Catalysed by xylose isomerase: DEACI_3288.
D-Ribulose 5-phosphate <=> D-Xylulose 5-phosphate (R01529, EC 5.1.3.1). Catalysed by ribulose-phosphate 3-epimerase: DEACI_3429.
D-Ribulose <=> D-Ribulose 5-phosphate. ATP + D-Ribulose <=> ADP + D-Ribulose 5-phosphate (R01526, EC 2.7.1.16). Catalysed by L-ribulokinase: DEACI_1452.
D-Ribulose 1-phosphate <=> Glycerone phosphate + Glycolaldehyde (R12696, EC 4.1.2.17). Catalysed by L-fuculose-phosphate aldolase: DEACI_1549, DEACI_1963, DEACI_3398.
L-Arabinose <=> L-Ribulose (R01761, EC 5.3.1.4). Catalysed by L-arabinose isomerase: DEACI_1453.
L-Ribulose <=> L-Ribulose 5-phosphate. ATP + L-Ribulose <=> ADP + L-Ribulose 5-phosphate (R02439, EC 2.7.1.16). Catalysed by L-ribulokinase: DEACI_1452.
L-Ribulose 5-phosphate <=> D-Xylulose 5-phosphate (R05850, EC 5.1.3.4). Catalysed by L-ribulose-5-phosphate 4-epimerase: DEACI_1454.

The pathway described above: Pentose and glucuronate interconversions - Acididesulfobacillus acetoxydans
KEGG pathway aacx00040
Class: Metabolism > Carbohydrate metabolism
